Organism: Dioscorea dumetorum
Source: MapMan bin assignment (PLAZA 5.0)

Genes assigned to this bin (18):
DDU006G0010, DDU033G0026, DDU049G0125, DDU049G0238, DDU274G0274, DDU274G0393, DDU363G0001, DDU408G0007, DDU433G0006, DDU506G0211, DDU506G0352, DDU512G0318, DDU521G0265, DDU550G0547, DDU550G0592, DDU655G0008, DDU845G0042, DDU905G0001

MapMan bin: Protein modification > phosphorylation > TKL protein kinase superfamily > protein kinase (LRR-II)
Identifier: 18.4.1.2
Parent bin: Protein modification > phosphorylation > TKL protein kinase superfamily
